Organism: Brachypodium distachyon
Source: MapMan bin assignment (PLAZA 5.0)

Genes assigned to this bin (1):
- LOC100841585 (protein ANTI-SILENCING 1)

MapMan bin: Chromatin organisation > DNA methylation > RNA-independent DNA methylation > ASI1-AIPP1-EDM2 chromatin silencing regulator complex > component ASI1/IBM2
Identifier: 12.5.2.5.1
Parent bin: Chromatin organisation > DNA methylation > RNA-independent DNA methylation > ASI1-AIPP1-EDM2 chromatin silencing regulator complex
